Pathway: Inositol phosphate metabolism - Enterobacter hormaechei subsp. hormaechei
KEGG pathway eclz00562
Organism: Enterobacter hormaechei subsp. hormaechei (Prokaryotes > Bacteria > Enterobacteria > Enterobacter)
Derived from the reference map by orthology, which does not show that the pathway is active here.
Class: Metabolism > Carbohydrate metabolism

Reactions:
* 1D-myo-Inositol 3-phosphate => myo-Inositol. 1D-myo-Inositol 3-phosphate + H2O <=> myo-Inositol + Orthophosphate (R01187, EC 3.1.3.25). Catalysed by myo-inositol-1(or 4)-monophosphatase: LI64_15775.
* Inositol 1-phosphate => myo-Inositol. Inositol 1-phosphate + H2O <=> myo-Inositol + Orthophosphate (R01185, EC 3.1.3.25). Catalysed by myo-inositol-1(or 4)-monophosphatase: LI64_15775.
* Glycerone phosphate => D-Glyceraldehyde 3-phosphate. D-Glyceraldehyde 3-phosphate <=> Glycerone phosphate (R01015, EC 5.3.1.1). Catalysed by triosephosphate isomerase (TIM): LI64_21375.
* myo-Inositol 4-phosphate => myo-Inositol. myo-Inositol 4-phosphate + H2O <=> myo-Inositol + Orthophosphate (R01186, EC 3.1.3.25). Catalysed by myo-inositol-1(or 4)-monophosphatase: LI64_15775.

Compounds on the reference map, across all species:
Acetyl-CoA; D-Glucose 6-phosphate; Glycerone phosphate; D-Glyceraldehyde 3-phosphate; myo-Inositol; D-Glucuronate; 3-Oxopropanoate; D-Tagaturonate; 1,2-Diacyl-sn-glycerol; 2,4,6/3,5-Pentahydroxycyclohexanone; Inositol 1-phosphate; 1-Phosphatidyl-D-myo-inositol; Phytic acid; 1D-myo-Inositol 1,4-bisphosphate; 1D-myo-Inositol 1,3,4-trisphosphate; D-myo-Inositol 1,4,5-trisphosphate; 1D-myo-Inositol 1,3,4,5-tetrakisphosphate; 1-Phosphatidyl-1D-myo-inositol 4-phosphate; 1D-myo-Inositol 1,3,4,5,6-pentakisphosphate; myo-Inositol 4-phosphate; D-Bornesitol; L-Bornesitol; 1D-myo-Inositol 3-phosphate; D-myo-Inositol 1,3-bisphosphate; D-myo-Inositol 3,4-bisphosphate; 3D-3,5/4-Trihydroxycyclohexane-1,2-dione; 1D-myo-Inositol 1,3,4,6-tetrakisphosphate; 1D-myo-Inositol 3,4,5,6-tetrakisphosphate; 1-Phosphatidyl-1D-myo-inositol 3-phosphate; D-myo-Inositol 1,2,4,5,6-pentakisphosphate; Inositol 1,2,3,5,6-pentakisphosphate; 1-Phosphatidyl-D-myo-inositol 4,5-bisphosphate; Phosphatidylinositol-3,4,5-trisphosphate; scyllo-Inositol; 2-Deoxy-5-keto-D-gluconic acid; 2-Deoxy-5-keto-D-gluconic acid 6-phosphate; 1-Diphosinositol pentakisphosphate; 5-PP-InsP5; 1-Phosphatidyl-1D-myo-inositol 3,4-bisphosphate; 1D-myo-Inositol 1,4,5,6-tetrakisphosphate; 1-Phosphatidyl-1D-myo-inositol 3,5-bisphosphate; 1-Phosphatidyl-1D-myo-inositol 5-phosphate; 5-Deoxy-D-glucuronate; CDP-1L-myo-inositol; Bis(1L-myo-inositol)-3,1'-phosphate 1-phosphate; 1D-chiro-Inositol; 1-Keto-D-chiro-inositol; 1D-myo-Inositol 1,5-bis(diphosphate) 2,3,4,6-tetrakisphosphate; 3-Dehydro-scyllo-inosose; 5-Dehydro-L-gluconate

Related pathways:
* Glycolysis / Gluconeogenesis; Citrate cycle (TCA cycle); Pentose and glucuronate interconversions; Glycerophospholipid metabolism
